Organism: Natronoglycomyces albus DSM 106290, genome GCF_016925535.1 (Actinomycetota); 10 of 11 orthologous groups of one pathway present.

- IlvA, Threonine deaminase (COG1171; EC 4.3.1.19): JQS30_RS03370 (WP_213171988.1, 408 aa)
- IlvB, Acetolactate synthase large subunit (COG0028; EC 2.2.1.6): JQS30_RS05745 (WP_213172414.1, 622 aa), JQS30_RS13670 (WP_213170799.1, 375 aa)
- IlvH, Acetolactate synthase small subunit (COG0440; EC 2.2.1.6): JQS30_RS05750 (WP_213172415.1, 173 aa)
- IlvC, Ketol-acid reductoisomerase (COG0059; EC 1.1.1.86): JQS30_RS05755 (WP_213172416.1, 330 aa)
- IlvD, Dihydroxyacid dehydratase (COG0129; EC 4.2.1.9): JQS30_RS05730 (WP_213172982.1, 614 aa)
- LeuA, Isopropylmalate synthase (COG0119; EC 2.3.3.13): JQS30_RS10850 (WP_213170293.1, 245 aa), JQS30_RS13845 (WP_213170832.1, 597 aa), JQS30_RS16210 (WP_213171275.1, 303 aa)
- LeuC, 3-isopropylmalate dehydratase large subunit (COG0065; EC 4.2.1.33): JQS30_RS04085 (WP_213172116.1, 521 aa)
- LeuD, 3-isopropylmalate dehydratase small subunit (COG0066; EC 4.2.1.33): JQS30_RS04090 (WP_213172117.1, 198 aa)
- IlvE, Branched-chain amino acid aminotransferase (COG0115; EC 2.6.1.42): JQS30_RS08680 (WP_213169899.1, 365 aa), JQS30_RS12145 (WP_213170514.1, 267 aa), JQS30_RS16590 (WP_213171347.1, 288 aa)
- AspB, Alanine aminotransferase (COG0436; EC 2.6.1.2): JQS30_RS11065 (WP_213170330.1, 411 aa), JQS30_RS12590 (WP_213170598.1, 372 aa)
Not found in this genome: TyrB (COG1448)

Pathway or system: Isoleucine, leucine, valine biosynthesis.
